# Fatty acid degradation - Zonotrichia albicollis (white-throated sparrow)
KEGG pathway zab00071
Organism: Zonotrichia albicollis (white-throated sparrow) (Eukaryotes > Animals > Birds > Passeriformes)
The steps and any description are KEGG's general ones. This genome's genes are matched to them by orthology.
Class: Metabolism > Lipid metabolism

## beta-Oxidation (module M00087, complete in this genome)
1) Palmitoyl-CoA => trans-Hexadec-2-enoyl-CoA. Palmitoyl-CoA + FAD <=> trans-Hexadec-2-enoyl-CoA + FADH2 (R01279, EC 1.3.3.6, 1.3.8.7, 1.3.8.8). Catalysed by acyl-CoA oxidase: ACOX1 (102061913), ACOX3 (102063718); acyl-CoA dehydrogenase: ACADM (102065488); long-chain-acyl-CoA dehydrogenase: ACADL (102064802).
2) trans-Hexadec-2-enoyl-CoA <=> (S)-3-Hydroxyhexadecanoyl-CoA. (S)-3-Hydroxyhexadecanoyl-CoA <=> trans-Hexadec-2-enoyl-CoA + H2O (R04738, EC 4.2.1.17). Catalysed by enoyl-CoA hydratase: ECHS1 (102072449); enoyl-CoA hydratase / 3-hydroxyacyl-CoA dehydrogenase / 3,2-trans-enoyl-CoA isomerase: EHHADH (102060514); enoyl-CoA hydratase / long-chain 3-hydroxyacyl-CoA dehydrogenase: HADHA (102070146).
3) (S)-3-Hydroxyhexadecanoyl-CoA <=> 3-Oxopalmitoyl-CoA. (S)-3-Hydroxyhexadecanoyl-CoA + NAD+ <=> 3-Oxopalmitoyl-CoA + NADH + H+ (R04737, EC 1.1.1.211, 1.1.1.35). Catalysed by 3-hydroxyacyl-CoA dehydrogenase: HADH (102067248); enoyl-CoA hydratase / 3-hydroxyacyl-CoA dehydrogenase / 3,2-trans-enoyl-CoA isomerase: EHHADH; enoyl-CoA hydratase / long-chain 3-hydroxyacyl-CoA dehydrogenase: HADHA.
4) 3-Oxopalmitoyl-CoA <=> Tetradecanoyl-CoA + Acetyl-CoA. Tetradecanoyl-CoA + Acetyl-CoA <=> CoA + 3-Oxopalmitoyl-CoA (R03991, EC 2.3.1.16). Catalysed by acetyl-CoA acyltransferase 2: ACAA2 (102063959); acetyl-CoA acyltransferase: HADHB (102070868); acetyl-CoA acyltransferase 1: ACAA1 (102068763).
5) Tetradecanoyl-CoA => trans-Tetradec-2-enoyl-CoA. Tetradecanoyl-CoA + FAD <=> trans-Tetradec-2-enoyl-CoA + FADH2 (R03990, EC 1.3.3.6, 1.3.8.7, 1.3.8.8). Catalysed by acyl-CoA oxidase: ACOX1, ACOX3; acyl-CoA dehydrogenase: ACADM; long-chain-acyl-CoA dehydrogenase: ACADL.
6) trans-Tetradec-2-enoyl-CoA <=> (S)-3-Hydroxytetradecanoyl-CoA. (S)-3-Hydroxytetradecanoyl-CoA <=> trans-Tetradec-2-enoyl-CoA + H2O (R04740, EC 4.2.1.17). Catalysed by enoyl-CoA hydratase: ECHS1; enoyl-CoA hydratase / 3-hydroxyacyl-CoA dehydrogenase / 3,2-trans-enoyl-CoA isomerase: EHHADH; enoyl-CoA hydratase / long-chain 3-hydroxyacyl-CoA dehydrogenase: HADHA.
7) (S)-3-Hydroxytetradecanoyl-CoA <=> 3-Oxotetradecanoyl-CoA. (S)-3-Hydroxytetradecanoyl-CoA + NAD+ <=> 3-Oxotetradecanoyl-CoA + NADH (R04739, EC 1.1.1.211, 1.1.1.35). Catalysed by 3-hydroxyacyl-CoA dehydrogenase: HADH; enoyl-CoA hydratase / 3-hydroxyacyl-CoA dehydrogenase / 3,2-trans-enoyl-CoA isomerase: EHHADH; enoyl-CoA hydratase / long-chain 3-hydroxyacyl-CoA dehydrogenase: HADHA.
8) 3-Oxotetradecanoyl-CoA <=> Lauroyl-CoA + Acetyl-CoA. Lauroyl-CoA + Acetyl-CoA <=> CoA + 3-Oxotetradecanoyl-CoA (R03858, EC 2.3.1.16). Catalysed by acetyl-CoA acyltransferase 2: ACAA2; acetyl-CoA acyltransferase: HADHB; acetyl-CoA acyltransferase 1: ACAA1.
9) Lauroyl-CoA => 2-trans-Dodecenoyl-CoA. Lauroyl-CoA + FAD <=> 2-trans-Dodecenoyl-CoA + FADH2 (R03857, EC 1.3.3.6, 1.3.8.7, 1.3.8.8). Catalysed by acyl-CoA oxidase: ACOX1, ACOX3; acyl-CoA dehydrogenase: ACADM; long-chain-acyl-CoA dehydrogenase: ACADL.
10) 2-trans-Dodecenoyl-CoA <=> (S)-3-Hydroxydodecanoyl-CoA. (S)-3-Hydroxydodecanoyl-CoA <=> 2-trans-Dodecenoyl-CoA + H2O (R04170, EC 4.2.1.17). Catalysed by enoyl-CoA hydratase: ECHS1; enoyl-CoA hydratase / 3-hydroxyacyl-CoA dehydrogenase / 3,2-trans-enoyl-CoA isomerase: EHHADH; enoyl-CoA hydratase / long-chain 3-hydroxyacyl-CoA dehydrogenase: HADHA.
11) (S)-3-Hydroxydodecanoyl-CoA <=> 3-Oxododecanoyl-CoA. (S)-3-Hydroxydodecanoyl-CoA + NAD+ <=> 3-Oxododecanoyl-CoA + NADH + H+ (R04741, EC 1.1.1.211, 1.1.1.35). Catalysed by 3-hydroxyacyl-CoA dehydrogenase: HADH; enoyl-CoA hydratase / 3-hydroxyacyl-CoA dehydrogenase / 3,2-trans-enoyl-CoA isomerase: EHHADH; enoyl-CoA hydratase / long-chain 3-hydroxyacyl-CoA dehydrogenase: HADHA.
12) 3-Oxododecanoyl-CoA <=> Decanoyl-CoA + Acetyl-CoA. Decanoyl-CoA + Acetyl-CoA <=> CoA + 3-Oxododecanoyl-CoA (R04742, EC 2.3.1.16). Catalysed by acetyl-CoA acyltransferase 2: ACAA2; acetyl-CoA acyltransferase: HADHB; acetyl-CoA acyltransferase 1: ACAA1.
13) Decanoyl-CoA => trans-Dec-2-enoyl-CoA. Decanoyl-CoA + FAD <=> trans-Dec-2-enoyl-CoA + FADH2 (R04754, EC 1.3.3.6, 1.3.8.7, 1.3.8.8). Catalysed by acyl-CoA oxidase: ACOX1, ACOX3; acyl-CoA dehydrogenase: ACADM; long-chain-acyl-CoA dehydrogenase: ACADL.
14) trans-Dec-2-enoyl-CoA <=> (S)-Hydroxydecanoyl-CoA. (S)-Hydroxydecanoyl-CoA <=> trans-Dec-2-enoyl-CoA + H2O (R04744, EC 4.2.1.17). Catalysed by enoyl-CoA hydratase: ECHS1; enoyl-CoA hydratase / 3-hydroxyacyl-CoA dehydrogenase / 3,2-trans-enoyl-CoA isomerase: EHHADH; enoyl-CoA hydratase / long-chain 3-hydroxyacyl-CoA dehydrogenase: HADHA.
15) (S)-Hydroxydecanoyl-CoA <=> 3-Oxodecanoyl-CoA. (S)-Hydroxydecanoyl-CoA + NAD+ <=> 3-Oxodecanoyl-CoA + NADH + H+ (R04743, EC 1.1.1.211, 1.1.1.35). Catalysed by 3-hydroxyacyl-CoA dehydrogenase: HADH; enoyl-CoA hydratase / 3-hydroxyacyl-CoA dehydrogenase / 3,2-trans-enoyl-CoA isomerase: EHHADH; enoyl-CoA hydratase / long-chain 3-hydroxyacyl-CoA dehydrogenase: HADHA.
16) 3-Oxodecanoyl-CoA <=> Octanoyl-CoA + Acetyl-CoA. Octanoyl-CoA + Acetyl-CoA <=> CoA + 3-Oxodecanoyl-CoA (R03778, EC 2.3.1.16). Catalysed by acetyl-CoA acyltransferase 2: ACAA2; acetyl-CoA acyltransferase: HADHB; acetyl-CoA acyltransferase 1: ACAA1.
17) Octanoyl-CoA => trans-Oct-2-enoyl-CoA. Octanoyl-CoA + FAD <=> trans-Oct-2-enoyl-CoA + FADH2 (R03777, EC 1.3.3.6, 1.3.8.7, 1.3.8.8). Catalysed by acyl-CoA oxidase: ACOX1, ACOX3; acyl-CoA dehydrogenase: ACADM; long-chain-acyl-CoA dehydrogenase: ACADL.
18) trans-Oct-2-enoyl-CoA <=> (S)-3-Hydroxyoctanoyl-CoA. (S)-3-Hydroxyoctanoyl-CoA <=> trans-Oct-2-enoyl-CoA + H2O (R04746, EC 4.2.1.17). Catalysed by enoyl-CoA hydratase: ECHS1; enoyl-CoA hydratase / 3-hydroxyacyl-CoA dehydrogenase / 3,2-trans-enoyl-CoA isomerase: EHHADH; enoyl-CoA hydratase / long-chain 3-hydroxyacyl-CoA dehydrogenase: HADHA.
19) (S)-3-Hydroxyoctanoyl-CoA <=> 3-Oxooctanoyl-CoA. (S)-3-Hydroxyoctanoyl-CoA + NAD+ <=> 3-Oxooctanoyl-CoA + NADH + H+ (R04745, EC 1.1.1.211, 1.1.1.35). Catalysed by 3-hydroxyacyl-CoA dehydrogenase: HADH; enoyl-CoA hydratase / 3-hydroxyacyl-CoA dehydrogenase / 3,2-trans-enoyl-CoA isomerase: EHHADH; enoyl-CoA hydratase / long-chain 3-hydroxyacyl-CoA dehydrogenase: HADHA.
20) 3-Oxooctanoyl-CoA <=> Hexanoyl-CoA + Acetyl-CoA. Hexanoyl-CoA + Acetyl-CoA <=> CoA + 3-Oxooctanoyl-CoA (R04747, EC 2.3.1.16). Catalysed by acetyl-CoA acyltransferase 2: ACAA2; acetyl-CoA acyltransferase: HADHB; acetyl-CoA acyltransferase 1: ACAA1.
21) Hexanoyl-CoA => trans-Hex-2-enoyl-CoA. Hexanoyl-CoA + FAD <=> trans-Hex-2-enoyl-CoA + FADH2 (R04751, EC 1.3.3.6, 1.3.8.1, 1.3.8.5, 1.3.8.7, 1.3.8.8). Catalysed by acyl-CoA oxidase: ACOX1, ACOX3; butyryl-CoA dehydrogenase: ACADS (102067152); acyl-CoA dehydrogenase: ACADM; long-chain-acyl-CoA dehydrogenase: ACADL; short-chain 2-methylacyl-CoA dehydrogenase: ACADSB (102061915).
22) trans-Hex-2-enoyl-CoA <=> (S)-Hydroxyhexanoyl-CoA. (S)-Hydroxyhexanoyl-CoA <=> trans-Hex-2-enoyl-CoA + H2O (R04749, EC 4.2.1.17). Catalysed by enoyl-CoA hydratase: ECHS1; enoyl-CoA hydratase / 3-hydroxyacyl-CoA dehydrogenase / 3,2-trans-enoyl-CoA isomerase: EHHADH; enoyl-CoA hydratase / long-chain 3-hydroxyacyl-CoA dehydrogenase: HADHA.
23) (S)-Hydroxyhexanoyl-CoA <=> 3-Oxohexanoyl-CoA. (S)-Hydroxyhexanoyl-CoA + NAD+ <=> 3-Oxohexanoyl-CoA + NADH + H+ (R04748, EC 1.1.1.211, 1.1.1.35). Catalysed by 3-hydroxyacyl-CoA dehydrogenase: HADH; enoyl-CoA hydratase / 3-hydroxyacyl-CoA dehydrogenase / 3,2-trans-enoyl-CoA isomerase: EHHADH; enoyl-CoA hydratase / long-chain 3-hydroxyacyl-CoA dehydrogenase: HADHA.
24) 3-Oxohexanoyl-CoA <=> Butanoyl-CoA + Acetyl-CoA. Acetyl-CoA + Butanoyl-CoA <=> CoA + 3-Oxohexanoyl-CoA (R01177, EC 2.3.1.16, 2.3.1.9). Catalysed by acetyl-CoA C-acetyltransferase: ACAT2 (102062706), ACAT1 (102064850); acetyl-CoA acyltransferase 2: ACAA2; acetyl-CoA acyltransferase: HADHB; acetyl-CoA acyltransferase 1: ACAA1.
25) Butanoyl-CoA => Crotonoyl-CoA. Butanoyl-CoA + FAD <=> FADH2 + Crotonoyl-CoA (R01175, EC 1.3.3.6, 1.3.8.1, 1.3.8.7). Catalysed by acyl-CoA oxidase: ACOX1, ACOX3; butyryl-CoA dehydrogenase: ACADS; acyl-CoA dehydrogenase: ACADM; short-chain 2-methylacyl-CoA dehydrogenase: ACADSB.
26) Crotonoyl-CoA <=> (S)-3-Hydroxybutanoyl-CoA. (S)-3-Hydroxybutanoyl-CoA <=> Crotonoyl-CoA + H2O (R03026, EC 4.2.1.17). Catalysed by enoyl-CoA hydratase: ECHS1; enoyl-CoA hydratase / 3-hydroxyacyl-CoA dehydrogenase / 3,2-trans-enoyl-CoA isomerase: EHHADH; enoyl-CoA hydratase / long-chain 3-hydroxyacyl-CoA dehydrogenase: HADHA.
27) (S)-3-Hydroxybutanoyl-CoA <=> Acetoacetyl-CoA. (S)-3-Hydroxybutanoyl-CoA + NAD+ <=> Acetoacetyl-CoA + NADH + H+ (R01975, EC 1.1.1.35). Catalysed by 3-hydroxyacyl-CoA dehydrogenase: HADH; enoyl-CoA hydratase / 3-hydroxyacyl-CoA dehydrogenase / 3,2-trans-enoyl-CoA isomerase: EHHADH.
28) Acetoacetyl-CoA <=> Acetyl-CoA. 2 Acetyl-CoA <=> CoA + Acetoacetyl-CoA (R00238, EC 2.3.1.16, 2.3.1.9). Catalysed by acetyl-CoA C-acetyltransferase: ACAT2, ACAT1; acetyl-CoA acyltransferase 2: ACAA2; acetyl-CoA acyltransferase: HADHB; acetyl-CoA acyltransferase 1: ACAA1.

## Further reactions
  Hexadecanoic acid <=> Palmitoyl-CoA. ATP + Hexadecanoic acid + CoA <=> AMP + Palmitoyl-CoA + Diphosphate (R01280, EC 6.2.1.3). Catalysed by long-chain-fatty-acid---CoA ligase: ACSL6 (102060919), ACSL5 (102062822), ACSL4 (102062000), ACSL1 (102062106), ACSL3 (102067856); long-chain-fatty-acid---CoA ligase: ACSBG1 (102074158), ACSBG2 (102061069).
  L-Palmitoylcarnitine => Palmitoyl-CoA. Palmitoyl-CoA + L-Carnitine <=> CoA + L-Palmitoylcarnitine (R01923, EC 2.3.1.21). Catalysed by carnitine O-palmitoyltransferase 1, liver isoform: CPT1A (102067942); carnitine O-palmitoyltransferase 2: CPT2 (102061542).
  cis,cis-3,6-Dodecadienoyl-CoA <=> trans,cis-Lauro-2,6-dienoyl-CoA (R04756, EC 5.3.3.8). Catalysed by enoyl-CoA hydratase / 3-hydroxyacyl-CoA dehydrogenase / 3,2-trans-enoyl-CoA isomerase: EHHADH; Delta3-Delta2-enoyl-CoA isomerase: ECI1 (102064023); Delta3-Delta2-enoyl-CoA isomerase: ECI2 (102068250).
  Primary alcohol <=> Aldehyde. Primary alcohol + NAD+ <=> Aldehyde + NADH + H+ (R00623, EC 1.1.1.1). Catalysed by S-(hydroxymethyl)glutathione dehydrogenase / alcohol dehydrogenase: 102072465; alcohol dehydrogenase 1/7: 102062647, 102072647, 102073003.
  Aldehyde <=> Fatty acid. Aldehyde + NAD+ + H2O <=> Fatty acid + NADH + H+ (R00631, EC 1.2.1.3). Catalysed by aldehyde dehydrogenase (NAD+): 102061910, ALDH2 (102073427), 102074172; aldehyde dehydrogenase family 9 member A1: ALDH9A1 (102074492); aldehyde dehydrogenase family 7 member A1: ALDH7A1 (102066920).
  Fatty acid => omega-Hydroxy fatty acid. Fatty acid + Oxygen + [Reduced NADPH---hemoprotein reductase] <=> omega-Hydroxy fatty acid + [Oxidized NADPH---hemoprotein reductase] + H2O (R01348, EC 1.14.14.80). Catalysed by long-chain fatty acid omega-monooxygenase: CYP2U1 (102060923).

## Modules complete in this genome
  beta-Oxidation, acyl-CoA synthesis (M00086)
  beta-Oxidation (M00087)
